Organism: Talaromyces rugulosus. Proteins placed by automatic annotation (unreviewed entries).

Member: sulfate adenylyltransferase (EC 2.7.7.4); adenylyl-sulfate kinase (EC 2.7.1.25). Genes: MET3 (TRUGW13939_11124, A0A7H8RBY9)
  sulfate + ATP + H(+) = adenosine 5'-phosphosulfate + diphosphate [RHEA:18133]
  adenosine 5'-phosphosulfate + ATP = 3'-phosphoadenylyl sulfate + ADP + H(+) [RHEA:24152]

Pathway: sulfate assimilation (sulfur metabolism) in Talaromyces rugulosus.
